L-methionine biosynthesis via de novo pathway in Seonamhaeicola sediminis

Class: Amino-acid biosynthesis. Proteins placed by automatic annotation (unreviewed entries).

Sub-pathway: L-homoserine from L-aspartate
Step 1 of 3: aspartate kinase (EC 2.7.2.4). Genes: E1J38_013075 (A0A562YBS7), E1J38_009885 (A0A562YCS1)
  L-aspartate + ATP = 4-phospho-L-aspartate + ADP [RHEA:23776]
Step 1 of 3: aspartate kinase (EC 2.7.2.4); homoserine dehydrogenase (EC 1.1.1.3). Genes: thrA (E1J38_008385, A0A562YDY2), thrA (E1J38_005825, A0A562YG83)
  L-aspartate + ATP = 4-phospho-L-aspartate + ADP [RHEA:23776]
  L-homoserine + NAD(+) = L-aspartate 4-semialdehyde + NADH + H(+) [RHEA:15757]
  L-homoserine + NADP(+) = L-aspartate 4-semialdehyde + NADPH + H(+) [RHEA:15761]
Step 2 of 3: aspartate-semialdehyde dehydrogenase (EC 1.2.1.11). Genes: asd (E1J38_013225, A0A562YBV5)
  L-aspartate 4-semialdehyde + phosphate + NADP(+) = 4-phospho-L-aspartate + NADPH + H(+) [RHEA:24284]

Sub-pathway: L-methionine from L-homocysteine (MetH route)
Step 1 of 1: methionine synthase (EC 2.1.1.13). Genes: metH (E1J38_005740, A0A562YG95)
  (6S)-5-methyl-5,6,7,8-tetrahydrofolate + L-homocysteine = (6S)-5,6,7,8-tetrahydrofolate + L-methionine [RHEA:11172]
